# LRP11
Organism: Bos taurus

Ligands in cell-cell communication lists:
1. LTF (Lactotransferrin): listed by ConnectomeDB2025; inferred from the human pair; PMID 1464627